Organism: Stenotrophomonas terrae. Proteins placed by automatic annotation (unreviewed entries).

Sub-pathway: acetoacetate and fumarate from L-phenylalanine
Step 1 of 6: phenylalanine 4-monooxygenase (EC 1.14.16.1). Genes: ABB27_14405 (A0A0R0CLZ2)
  (6R)-L-erythro-5,6,7,8-tetrahydrobiopterin + L-phenylalanine + O2 = (4aS,6R)-4a-hydroxy-L-erythro-5,6,7,8-tetrahydrobiopterin + L-tyrosine [RHEA:20273]
Step 4 of 6: homogentisate 1,2-dioxygenase (EC 1.13.11.5). Genes: hmgA (ABB27_01485, A0A0R0D194)
  homogentisate + O2 = 4-maleylacetoacetate + H(+) [RHEA:15449]

Pathway: L-phenylalanine degradation (amino-acid degradation) in Stenotrophomonas terrae.
